Urea degradation in Mesobacillus foraminis

Class: Nitrogen metabolism. Proteins placed by automatic annotation (unreviewed entries).

Sub-pathway: CO(2) and NH(3) from urea (urease route)
Step 1 of 1: urease (EC 3.5.1.5). Genes: ureB (EV146_111223, A0A4R2B6Q9), ureC (EV146_111224, A0A4R2B8K1), ureA (EV146_111222, A0A4V2RCW1)
  urea + 2 H2O + H(+) = hydrogencarbonate + 2 NH4(+) [RHEA:20557]
